Malonyl-CoA biosynthesis in Mangrovivirga cuniculi

Class: Lipid metabolism. Proteins placed by automatic annotation (unreviewed entries).

Sub-pathway: malonyl-CoA from acetyl-CoA
Step 1 of 1: biotin carboxylase (EC 6.3.4.14). Genes: accC (DCC35_16465, A0A4D7JU24)
  N(6)-biotinyl-L-lysyl-[protein] + hydrogencarbonate + ATP = N(6)-carboxybiotinyl-L-lysyl-[protein] + ADP + phosphate + H(+) [RHEA:13501]
Step 1 of 1: acetyl-CoA carboxytransferase (EC 2.1.3.15). Genes: accD (DCC35_00060, A0A4D7JQN3), accA (DCC35_11730, A0A4D7K7P4)
  N(6)-carboxybiotinyl-L-lysyl-[protein] + acetyl-CoA = N(6)-biotinyl-L-lysyl-[protein] + malonyl-CoA [RHEA:54728]

Not placed at a step:
Other members. Genes: accC (DCC35_14915, A0A4D7JMQ6)
